Organism: Actinotignum schaalii CCUG 27420, genome GCF_000724605.1 (Actinomycetota); 7 of 9 orthologous groups of one pathway present.

- SecA, Preprotein translocase subunit SecA (COG0653): FB03_RS08025 (WP_026428680.1, 995 aa)
- SecE, Preprotein translocase subunit SecE (COG0690): FB03_RS03950 (WP_016443121.1, 79 aa)
- SecG, Protein translocase subunit SecG (COG1314): FB03_RS02025 (WP_026429337.1, 81 aa)
- SecY, Preprotein translocase subunit SecY (COG0201): FB03_RS03760 (WP_026428273.1, 431 aa)
- Srp, Signal recognition particle GTPase Srp/Ffh (COG0541): FB03_RS00525 (WP_026428522.1, 520 aa)
- FtsY, Signal recognition particle GTPase FtsY (COG0552): FB03_RS00520 (WP_026428521.1, 396 aa)
- YidC, Membrane protein insertase Oxa1/YidC/SpoIIIJ (COG0706): FB03_RS06450 (WP_026428912.1, 375 aa)
Not found in this genome: SecB (COG1952), Oxa1 (COG1422)

Pathway or system: Sec pathway.
